Pathway: Propanoate metabolism - Paramicrobacterium chengjingii
KEGG pathway mchn00640
Organism: Paramicrobacterium chengjingii (Prokaryotes > Bacteria > Actinomycetota > Paramicrobacterium)
The steps and any description are KEGG's general ones. This genome's genes are matched to them by orthology.
Class: Metabolism > Carbohydrate metabolism

## Reactions
Propanoyl-CoA <=> Propenoyl-CoA. Propanoyl-CoA + Oxygen <=> Propenoyl-CoA + Hydrogen peroxide (R12356, EC 1.3.3.6). Catalysed by acyl-CoA oxidase: HCR76_12555.
Propenoyl-CoA <=> 3-Hydroxypropionyl-CoA. 3-Hydroxypropionyl-CoA <=> Propenoyl-CoA + H2O (R03045, EC 4.2.1.17). Catalysed by 3-hydroxyacyl-CoA dehydrogenase / enoyl-CoA hydratase / 3-hydroxybutyryl-CoA epimerase: HCR76_17135.
3-Oxopropanoate => Acetyl-CoA. 3-Oxopropanoate + CoA + NAD+ <=> Acetyl-CoA + CO2 + NADH + H+ (R00705, EC 1.2.1.18, 1.2.1.27). Catalysed by malonate-semialdehyde dehydrogenase (acetylating) / methylmalonate-semialdehyde dehydrogenase: HCR76_17305.
3-Oxopropanoate => Acetyl-CoA. 3-Oxopropanoate + CoA + NADP+ <=> Acetyl-CoA + CO2 + NADPH + H+ (R00706, EC 1.2.1.18). Catalysed by malonate-semialdehyde dehydrogenase (acetylating) / methylmalonate-semialdehyde dehydrogenase: HCR76_17305.
Propanoyl-CoA => (S)-Methylmalonyl-CoA. ATP + Propanoyl-CoA + HCO3- <=> ADP + Orthophosphate + (S)-Methylmalonyl-CoA (R01859, EC 6.4.1.3). Catalysed by acetyl-CoA/propionyl-CoA/long-chain acyl-CoA carboxylase, biotin carboxylase, biotin carboxyl carrier protein: HCR76_04670; propionyl-CoA/long-chain acyl-CoA carboxylase carboxyl transferase subunit: HCR76_04705.
Oxaloacetate + Propanoyl-CoA <=> 2-Methylcitrate. 2-Methylcitrate + CoA <=> Propanoyl-CoA + Oxaloacetate + H2O (R00931, EC 2.3.3.5). Catalysed by 2-methylcitrate synthase: HCR76_01360.
2-Methylcitrate => (Z)-But-2-ene-1,2,3-tricarboxylate. 2-Methylcitrate <=> (Z)-But-2-ene-1,2,3-tricarboxylate + H2O (R04424, EC 4.2.1.79). Catalysed by 2-methylcitrate dehydratase: HCR76_01350.
(2S,3R)-3-Hydroxybutane-1,2,3-tricarboxylate <=> Succinate. (2S,3R)-3-Hydroxybutane-1,2,3-tricarboxylate <=> Pyruvate + Succinate (R00409, EC 4.1.3.30). Catalysed by methylisocitrate lyase: prpB (HCR76_01355).
Propanoyl-CoA <=> Propionyladenylate. Propionyladenylate + CoA <=> AMP + Propanoyl-CoA (R00926, EC 6.2.1.1). Catalysed by acetyl-CoA synthetase: acs (HCR76_11305), acs (HCR76_13215).
Propionyladenylate <=> Propanoate. ATP + Propanoate <=> Diphosphate + Propionyladenylate (R01354, EC 6.2.1.1). Catalysed by acetyl-CoA synthetase: acs.
Propanoyl phosphate <=> Propanoyl-CoA. Propanoyl-CoA + Orthophosphate <=> Propanoyl phosphate + CoA (R00921, EC 2.3.1.8). Catalysed by phosphate acetyltransferase: pta (HCR76_11800).
Thiamin diphosphate + 2-Oxobutanoate => 2-(alpha-Hydroxypropyl)thiamine diphosphate. 2-Oxobutanoate + Thiamin diphosphate <=> 2-(alpha-Hydroxypropyl)thiamine diphosphate + CO2 (R10996, EC 1.2.4.4). Catalysed by 2-oxoisovalerate dehydrogenase E1 component subunit alpha: pdhA (HCR76_09805), HCR76_13680; 2-oxoisovalerate dehydrogenase E1 component subunit beta: HCR76_09800, HCR76_13675.
2-(alpha-Hydroxypropyl)thiamine diphosphate + Enzyme N6-(lipoyl)lysine <=> Enzyme N6-(S-propyldihydrolipoyl)lysine + Thiamin diphosphate (R10997, EC 1.2.4.4). Catalysed by 2-oxoisovalerate dehydrogenase E1 component subunit alpha: pdhA, HCR76_13680; 2-oxoisovalerate dehydrogenase E1 component subunit beta: HCR76_09800, HCR76_13675.
Enzyme N6-(S-propyldihydrolipoyl)lysine => Enzyme N6-(dihydrolipoyl)lysine + Propanoyl-CoA. Propanoyl-CoA + Enzyme N6-(dihydrolipoyl)lysine <=> CoA + Enzyme N6-(S-propyldihydrolipoyl)lysine (R10998, EC 2.3.1.168). Catalysed by 2-oxoisovalerate dehydrogenase E2 component (dihydrolipoyl transacylase): HCR76_09795, HCR76_13670.
Enzyme N6-(dihydrolipoyl)lysine => Enzyme N6-(lipoyl)lysine. Enzyme N6-(dihydrolipoyl)lysine + NAD+ <=> Enzyme N6-(lipoyl)lysine + NADH + H+ (R07618, EC 1.8.1.4). Catalysed by dihydrolipoyl dehydrogenase: lpdA (HCR76_08600).
Propanoate <=> Propanoyl phosphate. ATP + Propanoate <=> ADP + Propanoyl phosphate (R01353, EC 2.7.2.1). Catalysed by acetate kinase: HCR76_11795.
Propenoyl-CoA => Propanoyl-CoA. Propanoyl-CoA + NADP+ <=> Propenoyl-CoA + NADPH + H+ (R00919, EC 1.3.1.-). Catalysed by acrylyl-CoA reductase (NADPH): HCR76_01155.
beta-Alanine <=> 3-Oxopropanoate. beta-Alanine + 2-Oxoglutarate <=> 3-Oxopropanoate + L-Glutamate (R00908, EC 2.6.1.19). Catalysed by 4-aminobutyrate aminotransferase / (S)-3-amino-2-methylpropionate transaminase / 5-aminovalerate transaminase: gabT (HCR76_01735).
Acetyl-CoA => Malonyl-CoA. ATP + Acetyl-CoA + HCO3- <=> ADP + Orthophosphate + Malonyl-CoA (R00742, EC 6.4.1.2). Catalysed by acetyl-CoA/propionyl-CoA/long-chain acyl-CoA carboxylase, biotin carboxylase, biotin carboxyl carrier protein: HCR76_04670.
(S)-Methylmalonate semialdehyde => Propanoyl-CoA. (S)-Methylmalonate semialdehyde + CoA + NAD+ <=> Propanoyl-CoA + CO2 + NADH + H+ (R00935, EC 1.2.1.27). Catalysed by malonate-semialdehyde dehydrogenase (acetylating) / methylmalonate-semialdehyde dehydrogenase: HCR76_17305.
Succinate <=> Succinyl-CoA. ATP + Succinate + CoA <=> ADP + Orthophosphate + Succinyl-CoA (R00405, EC 6.2.1.5). Catalysed by succinyl-CoA synthetase alpha subunit: sucD (HCR76_03880); succinyl-CoA synthetase beta subunit: sucC (HCR76_03875).

## Modules complete in this genome
Methylcitrate cycle (M00982)
